One subsystem of AGORA2 Catabacter hongkongensis HKU16, a genome-scale metabolic model of Catabacter hongkongensis HKU16, version 2.01: 4 reactions and 5 genes.

1. Erythrose 4-phosphate dehydrogenase, EC 1.2.1.72
   D-Erythrose 4-phosphate + H2O + NAD+ ⇌ 4-Phospho-D-erythronate + 2 H+ + NADH  (cytosol)
   Genes: CHK_RS11785

2. Pyridoxine biosynthesis glutamine amidotransferase, EC 2.4.2.-
   Glyceraldehyde 3-phosphate + L-glutamine + D-ribulose 5-phosphate(2-) → L-glutamate + 3 H2O + H+ + phosphate + Pyridoxal 5-phosphate  (cytosol)
   Genes: CHK_RS01545 or CHK_RS01550

3. O-Phospho-4-hydroxy-L-threonine:2-oxoglutarate aminotransferase, EC 2.6.1.52
   L-glutamate + 2-Oxo-3-hydroxy-4-phosphobutanoate ⇌ 2-Oxoglutarate + O-Phospho-4-hydroxy-L-threonine  (cytosol)
   Genes: CHK_RS06825

4. 4-Hydroxy-L-threonine synthase, EC 4.2.3.1
   H2O + O-Phospho-4-hydroxy-L-threonine → 4-Hydroxy-L-threonine + phosphate  (cytosol)
   Genes: CHK_RS04405

Genes: CHK_RS04405, CHK_RS11785, CHK_RS06825, CHK_RS01545, CHK_RS01550

Subsystem: Vitamin B6 metabolism